Pyrimidine metabolism in Gardnerella piotii
Subsystem of 2792977.4 (emmamglass/bacterialvaginosis_interactions), a genome-scale metabolic model of Gardnerella piotii. It holds 34 reactions and 34 genes.
The model file names no subsystems; reactions are grouped by the subsystem or pathway that their identifiers have in BiGG, VMH, KEGG or MetaCyc, so a group may be only a fragment of its pathway.
Identifiers like pas:Pars_2202 are KEGG genes, often of other species, which seem to stand in for this genome's matching genes.

1. P1,P4-Bis(5'-Uridyl)-Tetraphosphate Uridylohydrolase, EC 3.6.1.17
   UppppU + H2O → UTP + UMP + H+  (cytosol)
   Genes: pas:Pars_2202

2. CTP synthase, EC 6.3.4.2
   H2O + ATP + L-Glutamine + UTP → CTP + ADP + Phosphate + L-Glutamate + 2 H+  (cytosol)
   Genes: gvg:HMPREF0421_21084

3. CTP aminohydrolase, EC 3.5.4.13
   H2O + CTP + H+ ⇌ NH3 + UTP  (cytosol)
   Genes: gvh:HMPREF9231_0072

4. Utp:Ammonia Ligase (Adp-Forming), EC 6.3.4.2
   ATP + NH3 + UTP → ADP + Phosphate + CTP + 2 H+  (cytosol)
   Genes: gvg:HMPREF0421_21084

5. Rxnqt-4150, EC 3.1.3.5
   H2O + UMP → Phosphate + Uridine  (cytosol)
   Genes: bih:BIP78_1623

6. Uridine:Phosphate Alpha-D-Ribosyltransferase, EC 2.4.2.2, 2.4.2.3
   Uridine + Phosphate ⇌ Uracil + Ribose 1-phosphate  (cytosol)
   Genes: psyt:DSAG12_03462

7. UMP diphosphorylase, EC 2.4.2.9
   Uracil + PRPP → PPi + H+ + UMP  (cytosol)
   Genes: gvg:HMPREF0421_20089

8. Ump Kinase, EC 2.7.4.14, 2.7.4.22, 2.7.4.4
   ATP + H+ + UMP ⇌ ADP + UDP  (cytosol)
   Genes: gvg:HMPREF0421_20809 or oek:FFI11_013145

9. dUTP:uridine 5'-phosphotransferase, EC 2.7.1.48
   Uridine + dUTP ⇌ H+ + UMP + dUDP  (cytosol)

10. dTTP:uridine 5'-phosphotransferase, EC 2.7.1.48
   Uridine + TTP ⇌ H+ + UMP + dTDP  (cytosol)

11. Thymidylate Kinase, EC 2.7.4.12, 2.7.4.13, 2.7.4.9
   ATP + H+ + dTMP ⇌ dTDP + ADP  (cytosol)
   Genes: gvh:HMPREF9231_1283

12. 2'-Deoxyuridine 5'-diphosphate:oxidized-thioredoxin, EC 1.17.4.1
   UDP + trdrd ⇌ dUDP + H2O + trdox  (cytosol)
   Genes: gvg:HMPREF0421_21333 or jpo:G7058_09485 or gvg:HMPREF0421_21332 or mev:Metev_0772

13. ATP:dUMP phosphotransferase, EC 2.7.4.4, 2.7.4.9
   ATP + H+ + dUMP ⇌ ADP + dUDP  (cytosol)
   Genes: gvh:HMPREF9231_1283

14. Thioredoxin Reductase (Nadph), EC 1.6.4.5, 1.8.1.9
   trdox + NADPH + H+ ⇌ trdrd + NADP  (cytosol)
   Genes: gvg:HMPREF0421_20118 or cmr:Cycma_1744 or tsm:ASU32_13775 or psyh:D0S48_18060

15. 2'-Deoxycytidine diphosphate:oxidized-thioredoxin 2'-oxidoreductase, EC 1.17.4.1
   CDP + trdrd ⇌ dCDP + H2O + trdox  (cytosol)
   Genes: gvg:HMPREF0421_21333 or jpo:G7058_09485 or gvg:HMPREF0421_21332 or mev:Metev_0772

16. Cytidylate Kinase, EC 2.7.4.14, 2.7.4.25
   ATP + H+ + dCMP ⇌ ADP + dCDP  (cytosol)
   Genes: oek:FFI11_013145

17. deoxyuridine:orthophosphate 2-deoxy-D-ribosyltransferase, EC 2.4.2.1, 2.4.2.23, 2.4.2.3
   Deoxyuridine + Phosphate ⇌ deoxyribose-1-phosphate + Uracil  (cytosol)
   Genes: psyt:DSAG12_03462

18. ATP:pseudouridine 5'-phosphotransferase, EC 2.7.1.83
   Pseudouridine + ATP ⇌ Pseudouridine 5'-phosphate + ADP + H+  (cytosol)
   Genes: gvg:HMPREF0421_21148

19. CARBPSYN-RXN, EC 6.3.5.5
   H2O + 2 ATP + L-Glutamine + H2CO3 → Carbamoylphosphate + 2 ADP + Phosphate + L-Glutamate + 2 H+  (cytosol)
   Genes: gvg:HMPREF0421_20758 or haxi:HAALTHF_04080n or gvg:HMPREF0421_20757

20. ASPCARBTRANS-RXN, EC 2.1.3.2
   L-Aspartate + Carbamoylphosphate → Phosphate + H+ + N-Carbamoyl-L-aspartate  (cytosol)
   Genes: gvg:HMPREF0421_20748

21. Dihydroorotase, EC 3.5.2.3
   N-Carbamoyl-L-aspartate + H+ ⇌ H2O + S-Dihydroorotate  (cytosol)
   Genes: gvg:HMPREF0421_20749

22. (S)-Dihydroorotate:Nad+ Oxidoreductase, EC 1.3.1.14, 1.3.3.2
   S-Dihydroorotate + NAD ⇌ Orotate + NADH + H+  (cytosol)
   Genes: gvg:HMPREF0421_20752

23. OPRT, EC 2.4.2.10
   Orotidylic acid + PPi + H+ ⇌ PRPP + Orotate  (cytosol)
   Genes: bla:BLA_0674 or gva:HMPREF0424_0921

24. (S)-dihydroorotate:quinone oxidoreductase, EC 1.3.5.2
   Chinone + S-Dihydroorotate ⇌ Quinol + Orotate  (cytosol)
   Genes: gvh:HMPREF9231_1161

25. 5'-Nucleotidase (Dcmp), EC 3.1.3.-, 3.1.3.5
   dCMP + H2O → Deoxycytidine + Phosphate  (cytosol)
   Genes: bih:BIP78_1623

26. Cytidine-5'-Monophosphate Phosphohydrolase, EC 3.1.3.5, 3.1.3.91
   H2O + CMP → Cytidine + Phosphate  (cytosol)
   Genes: bih:BIP78_1623

27. ODCase, EC 4.1.1.23
   H+ + Orotidylic acid → CO2 + UMP  (cytosol)
   Genes: gvh:HMPREF9231_0805 or gvg:HMPREF0421_20750

28. Cytidine-5'-Monophosphate Phosphoribohydrolase, EC 3.2.2.10
   H2O + CMP ⇌ Cytosine + alpha-D-Ribose 5-phosphate  (cytosol)
   Genes: prag:EKN56_03970

29. Dctp Deaminase, EC 3.5.4.13
   dCTP + H2O + H+ ⇌ NH3 + dUTP  (cytosol)
   Genes: gvh:HMPREF9231_0072

30. Dutp Pyrophosphatase, EC 3.6.1.19, 3.6.1.23
   dUTP + H2O → dUMP + PPi + 2 H+  (cytosol)
   Genes: gvg:HMPREF0421_20624 or gvh:HMPREF9231_1158 or cst:CLOST_0588

31. 5'-Nucleotidase (Dump), EC 3.1.3.5
   H2O + dUMP → Phosphate + Deoxyuridine  (cytosol)
   Genes: bih:BIP78_1623

32. 5,10-Methylenetetrahydrofolate:dUMP C-methyltransferase, EC 2.1.1.45
   5-10-Methylenetetrahydrofolate + dUMP → dTMP + Dihydrofolate  (cytosol)
   Genes: gvg:HMPREF0421_20547

33. 5'-nucleotidase (dTMP), EC 3.1.3.35, 3.1.3.5
   dTMP + H2O → Thymidine + Phosphate  (cytosol)
   Genes: bih:BIP78_1623

34. Cytidylate Kinase, EC 2.7.4.14, 2.7.4.25
   ATP + CMP + H+ ⇌ ADP + CDP  (cytosol)
   Genes: oek:FFI11_013145